One subsystem of EMBL GEMs Streptomyces glauciniger CGMCC 4 1858, a genome-scale metabolic model of Streptomyces glauciniger CGMCC 4 1858: 3 reactions and 7 genes.
The model file names no subsystems; reactions are grouped by the subsystem or pathway that their identifiers have in BiGG, VMH, KEGG or MetaCyc, so a group may be only a fragment of its pathway.

- Crotonoyl-CoA + H+ + Nicotinamide adenine dinucleotide - reduced → Butanoyl-CoA + Nicotinamide adenine dinucleotide in the cytosol. Acyl-CoA dehydrogenase (butanoyl-CoA) (EC 1.3.99.2), encoded by WP_051102145.1 or WP_089225906.1 or OIE69_RS25425 [WP_089225911_1] or WP_089226203.1.
- H+ + Trans-Hex-2-enoyl-CoA + Nicotinamide adenine dinucleotide - reduced → Hexanoyl-CoA (n-C6:0CoA) + Nicotinamide adenine dinucleotide in the cytosol. Acyl-CoA dehydrogenase (hexanoyl-CoA) (EC 1.3.1.44), encoded by WP_051102145.1 or WP_089226203.1.
- ATP + Coenzyme A + Tetradecanoate (n-C14:0) → AMP + Diphosphate + Tetradecanoyl-CoA (n-C14:0CoA) in the cytosol. Fatty acid  CoA ligase  tetradecanoate, encoded by WP_089222881.1 or WP_089226193.1 or WP_089226893.1.

Genes: WP_051102145.1, WP_089225906.1, OIE69_RS25425, WP_089226203.1, WP_089222881.1, WP_089226193.1, WP_089226893.1

Subsystem: Fatty Acid Degradation